# Cytoskeleton organisation > actin and tubulin folding > CCT chaperonin folding complex > subunit theta (CCT8)

Organism: Capsicum annuum
Source: MapMan bin assignment (PLAZA 5.0)

Genes assigned to this bin (1):
- CAN.G410.8

Identifier: 20.3.1.8
Parent bin: Cytoskeleton organisation > actin and tubulin folding > CCT chaperonin folding complex
